Pathway: Peroxisome - Moritella sp. 36
KEGG pathway moq04146
Organism: Moritella sp. 36 (Prokaryotes > Bacteria > other Gammaproteobacteria > Moritella)
Genes are placed on KEGG's reference pathway by orthology. The organism may not use every step.
Only part of this genome's gene assignments is listed here.
Class: Cellular Processes > Transport and catabolism

Genes:
  HWV03_00895: alanine--glyoxylate aminotransferase family protein [K00830; EC 2.6.1.44, 2.6.1.45, 2.6.1.51]
  HWV03_02925: long-chain fatty acid--CoA ligase [K01897; EC 6.2.1.3]
  fadD (HWV03_10885): long-chain-fatty-acid--CoA ligase FadD [K01897; EC 6.2.1.3]
  HWV03_12865: AMP-binding protein [K01897; EC 6.2.1.3]
  HWV03_15010: AMP-binding protein [K01897; EC 6.2.1.3]
  HWV03_19330: long-chain fatty acid--CoA ligase [K01897; EC 6.2.1.3]
  nudC (HWV03_16685): NAD+ diphosphatase [K03426; EC 3.6.1.22]
  HWV03_13470: catalase [K03781; EC 1.11.1.6]
